Lipoprotein biosynthesis (signal peptide cleavage) in Roseofilum reptotaenium AO1-A

Class: Protein modification. Proteins placed by automatic annotation (unreviewed entries).

Other members. Genes: lspA (BI308_06475, A0A1L9QV26)
